Organism: Shinella zoogloeoides. Proteins placed by automatic annotation (unreviewed entries).

Member: D-alanine--D-alanine ligase (EC 6.3.2.4). Genes: ddl (GR156_09940, A0A6N8TBF7)
  2 D-alanine + ATP = D-alanyl-D-alanine + ADP + phosphate + H(+) [RHEA:11224]
Member: UDP-N-acetylmuramate dehydrogenase (EC 1.3.1.98). Genes: murB (GR156_09950, A0A6N8THF8)
  UDP-N-acetyl-alpha-D-muramate + NADP(+) = UDP-N-acetyl-3-O-(1-carboxyvinyl)-alpha-D-glucosamine + NADPH + H(+) [RHEA:12248]
Member: glutamate racemase (EC 5.1.1.3). Genes: murI (GR156_01320, A0A6N8T7G8)
  L-glutamate = D-glutamate [RHEA:12813]
Member: UDP-N-acetylmuramoyl-L-alanine--D-glutamate ligase (EC 6.3.2.9). Genes: murD (GR156_09970, A0A6N8THE8)
  UDP-N-acetyl-alpha-D-muramoyl-L-alanine + D-glutamate + ATP = UDP-N-acetyl-alpha-D-muramoyl-L-alanyl-D-glutamate + ADP + phosphate + H(+) [RHEA:16429]
Member: UDP-N-acetylglucosamine 1-carboxyvinyltransferase (EC 2.5.1.7). Genes: murA (GR156_18520, A0A6N8TJA8)
  phosphoenolpyruvate + UDP-N-acetyl-alpha-D-glucosamine = UDP-N-acetyl-3-O-(1-carboxyvinyl)-alpha-D-glucosamine + phosphate [RHEA:18681]
Member: UDP-N-acetylmuramate--L-alanine ligase (EC 6.3.2.8). Genes: murC (GR156_09955, A0A6N8TDW5)
  UDP-N-acetyl-alpha-D-muramate + L-alanine + ATP = UDP-N-acetyl-alpha-D-muramoyl-L-alanine + ADP + phosphate + H(+) [RHEA:23372]
Member: UDP-N-acetylmuramoyl-L-alanyl-D-glutamate--2,6-diaminopimelate ligase (EC 6.3.2.13). Genes: murE (GR156_09985, A0A6N8TDD7)
  UDP-N-acetyl-alpha-D-muramoyl-L-alanyl-D-glutamate + meso-2,6-diaminopimelate + ATP = UDP-N-acetyl-alpha-D-muramoyl-L-alanyl-gamma-D-glutamyl-meso-2,6-diaminopimelate + ADP + phosphate + H(+) [RHEA:23676]
Member: peptidoglycan glycosyltransferase (EC 2.4.99.28). Genes: GR156_03135 (A0A6N8T7N2), GR156_07965 (A0A6N8TAB7), pbpC (GR156_18445, A0A6N8TGA0), mtgA (GR156_15810, A0A6N8THV0), GR156_14005 (A0A6N8TJM7)
  [GlcNAc-(1->4)-Mur2Ac(oyl-L-Ala-gamma-D-Glu-L-Lys-D-Ala-D-Ala)](n)-di-trans,octa-cis-undecaprenyl diphosphate + beta-D-GlcNAc-(1->4)-Mur2Ac(oyl-L-Ala-gamma-D-Glu-L-Lys-D-Ala-D-Ala)-di-trans,octa-cis-undecaprenyl diphosphate = [GlcNAc-(1->4)-Mur2Ac(oyl-L-Ala-gamma-D-Glu-L-Lys-D-Ala-D-Ala)](n+1)-di-trans,octa-cis-undecaprenyl diphosphate + di-trans,octa-cis-undecaprenyl diphosphate + H(+) [RHEA:23708]
Member: UDP-N-acetylmuramoyl-tripeptide--D-alanyl-D-alanine ligase (EC 6.3.2.10). Genes: murF (GR156_09980, A0A6N8THL5)
  D-alanyl-D-alanine + UDP-N-acetyl-alpha-D-muramoyl-L-alanyl-gamma-D-glutamyl-meso-2,6-diaminopimelate + ATP = UDP-N-acetyl-alpha-D-muramoyl-L-alanyl-gamma-D-glutamyl-meso-2,6-diaminopimeloyl-D-alanyl-D-alanine + ADP + phosphate + H(+) [RHEA:28374]
Member: phospho-N-acetylmuramoyl-pentapeptide-transferase (EC 2.7.8.13). Genes: mraY (GR156_09975, A0A6N8TCF2)
  UDP-N-acetyl-alpha-D-muramoyl-L-alanyl-gamma-D-glutamyl-meso-2,6-diaminopimeloyl-D-alanyl-D-alanine + di-trans,octa-cis-undecaprenyl phosphate = di-trans,octa-cis-undecaprenyl diphospho-N-acetyl-alpha-D-muramoyl-L-alanyl-D-glutamyl-meso-2,6-diaminopimeloyl-D-alanyl-D-alanine + UMP [RHEA:28386]
Member: undecaprenyldiphospho-muramoylpentapeptide beta-N-acetylglucosaminyltransferase (EC 2.4.1.227). Genes: murG (GR156_09960, A0A6N8TEM6)
  di-trans,octa-cis-undecaprenyl diphospho-N-acetyl-alpha-D-muramoyl-L-alanyl-D-glutamyl-meso-2,6-diaminopimeloyl-D-alanyl-D-alanine + UDP-N-acetyl-alpha-D-glucosamine = di-trans,octa-cis-undecaprenyl diphospho-[N-acetyl-alpha-D-glucosaminyl-(1->4)]-N-acetyl-alpha-D-muramoyl-L-alanyl-D-glutamyl-meso-2,6-diaminopimeloyl-D-alanyl-D-alanine + UDP + H(+) [RHEA:31227]
Other members. Genes: GR156_01560 (A0A6N8T6Z1), GR156_06625 (A0A6N8T9R1), GR156_04125 (A0A6N8TAK1), GR156_03355 (A0A6N8TAZ9), GR156_07600 (A0A6N8TB56), GR156_10150 (A0A6N8TBJ7), GR156_00585 (A0A6N8TC56), GR156_10380 (A0A6N8TCN8), GR156_01575 (A0A6N8TD07), GR156_12735 (A0A6N8TD35), GR156_01975 (A0A6N8TD82), GR156_10260 (A0A6N8TE35), GR156_04675 (A0A6N8TEF7), GR156_16575 (A0A6N8TF83), GR156_06630 (A0A6N8TFK5), murJ (GR156_13035, A0A6N8TGC5), GR156_08195 (A0A6N8TGH0), GR156_17345 (A0A6N8TGL6), GR156_16520 (A0A6N8TI79), GR156_16530 (A0A6N8TL10), GR156_19905 (A0A6N8TN72)

Pathway: peptidoglycan biosynthesis (cell wall biogenesis) in Shinella zoogloeoides.
